amino acid metabolism > synthesis > aspartate family > methionine > homocysteine S-methyltransferase;amino acid metabolism > synthesis > aspartate family
Chlamydomonas reinhardtii, MapMan bin assignment (MapMan 3, JGI v5.5)

Parent bin: amino acid metabolism > synthesis > aspartate family > methionine > homocysteine S-methyltransferase;amino acid metabolism > synthesis
Child terms with annotated genes: amino acid metabolism > synthesis > aspartate family > methionine > homocysteine S-methyltransferase;amino acid metabolism > synthesis > aspartate family > methionine (1)

amino acid metabolism > synthesis > aspartate family > methionine > homocysteine S-methyltransferase;amino acid metabolism > synthesis > aspartate family > methionine (1):
- CHLRE_10g455650v5 (uncharacterized protein)
